UMP biosynthesis via de novo pathway in Planomonospora parontospora subsp. sphaerica

Class: Pyrimidine metabolism. Proteins placed by automatic annotation (unreviewed entries).

Sub-pathway: (S)-dihydroorotate from bicarbonate
Step 1 of 3: carbamoyl-phosphate synthase (glutamine-hydrolyzing) (EC 6.3.5.5); glutaminase (EC 3.5.1.2). Genes: carA (PS9374_00503, A0A161LTU4)
  hydrogencarbonate + L-glutamine + 2 ATP + H2O = carbamoyl phosphate + L-glutamate + 2 ADP + phosphate + 2 H(+) [RHEA:18633]
  L-glutamine + H2O = L-glutamate + NH4(+) [RHEA:15889]
Step 1 of 3: carbamoyl-phosphate synthase (glutamine-hydrolyzing) (EC 6.3.5.5); carbamoyl-phosphate synthase (ammonia) (EC 6.3.4.16). Genes: carB (PS9374_00502, A0A171BBB0)
  hydrogencarbonate + L-glutamine + 2 ATP + H2O = carbamoyl phosphate + L-glutamate + 2 ADP + phosphate + 2 H(+) [RHEA:18633]
  hydrogencarbonate + NH4(+) + 2 ATP = carbamoyl phosphate + 2 ADP + phosphate + 2 H(+) [RHEA:18029]
Step 2 of 3: aspartate carbamoyltransferase (EC 2.1.3.2). Genes: pyrB (PS9374_00505, A0A161M7F6)
  carbamoyl phosphate + L-aspartate = N-carbamoyl-L-aspartate + phosphate + H(+) [RHEA:20013]
Step 3 of 3: dihydroorotase (EC 3.5.2.3). Genes: pyrC (PS9374_00504, A0A171BBB6)
  (S)-dihydroorotate + H2O = N-carbamoyl-L-aspartate + H(+) [RHEA:24296]

Sub-pathway: orotate from (S)-dihydroorotate (quinone route)
Step 1 of 1: dihydroorotate dehydrogenase (quinone) (EC 1.3.5.2). Genes: pyrD (PS9374_06201, A0A171DN66)
  (S)-dihydroorotate + a quinone = orotate + a quinol [RHEA:30187]

Sub-pathway: UMP from orotate
Step 1 of 2: orotate phosphoribosyltransferase (EC 2.4.2.10). Genes: pyrE (PS9374_03579, A0A171DBF9)
  orotidine 5'-phosphate + diphosphate = orotate + 5-phospho-alpha-D-ribose 1-diphosphate [RHEA:10380]
Step 2 of 2: orotidine-5'-phosphate decarboxylase (EC 4.1.1.23). Genes: pyrF (PS9374_00499, A0A161LHS8)
  orotidine 5'-phosphate + H(+) = UMP + CO2 [RHEA:11596]

Not placed at a step:
Member. Genes: pyrD (PS9374_00500, A0A171BB71)
  (S)-dihydroorotate + A = orotate + AH2 [RHEA:18073]
